Organism: Marchantia polymorpha
Source: MapMan bin assignment (MapMan store resource 538)

Initiation (4):
mapoly0103s0052, mapoly0003s0194, mapoly0021s0152, mapoly0039s0094

Double strand break initiation (7):
mapoly0072s0044 mapoly0030s0084 mapoly0080s0074 mapoly0088s0064 mapoly0143s0029 mapoly0195s0003 mapoly0056s0109

Double strand break processing (3):
mapoly0001s0083, mapoly0023s0117, mapoly0027s0186

DNA strand exchange (12):
mapoly0009s0225, mapoly0013s0016, mapoly0015s0151, mapoly0019s0059, mapoly0045s0096, mapoly0063s0089, mapoly0108s0001, mapoly0109s0044, mapoly0110s0049, mapoly0114s0015, mapoly0125s0021, mapoly0166s0018

Crossover (30):
mapoly0001s0167, mapoly0001s0250, mapoly0001s0378, mapoly0001s0472, mapoly0002s0121, mapoly0005s0042, mapoly0005s0161, mapoly0006s0222, mapoly0013s0041, mapoly0013s0198, mapoly0016s0182, mapoly0022s0105, mapoly0032s0035, mapoly0035s0108, mapoly0040s0123, mapoly0041s0060, mapoly0042s0011, mapoly0055s0066, mapoly0061s0085, mapoly0068s0032, mapoly0068s0104, mapoly0070s0053, mapoly0084s0055, mapoly0084s0069, mapoly0086s0067,
mapoly0103s0050, mapoly0109s0028, mapoly0113s0011, mapoly0147s0014, mapoly0166s0013

Exit (1):
mapoly0039s0109

MapMan bin: Cell division > meiotic recombination
Identifier: 13.3
Parent bin: Cell division
Child terms with annotated genes: Cell division > meiotic recombination > meiotic initiation (4); Cell division > meiotic recombination > meiotic double strand break initiation (7); Cell division > meiotic recombination > meiotic double strand break processing (3); Cell division > meiotic recombination > DNA strand exchange (12); Cell division > meiotic recombination > meiotic crossover (30); Cell division > meiotic recombination > meiotic exit (1)
